Organism: Methylococcus capsulatus Bath, genome GCF_000008325.1 (Gammaproteobacteria); 20 of 27 orthologous groups of one pathway present.

- FimT, Type IV pilus assembly protein FimT or FimU (COG4970): MCA_RS00455 (WP_143708426.1, 191 aa), MCA_RS05505 (WP_041360890.1, 151 aa)
- GspD, Type II/type III secretion systems/type IV pilus secretin GspD/PulD/PilQ/YscC/InvG/EscC/HrcC,GspD/ SctC family (COG1450): MCA_RS05540 (WP_017365116.1, 810 aa)
- GspE, Type II secretion system/type IV pilus assembly ATPase GspE/PulE/PilB (COG2804): MCA_RS05490 (WP_010960408.1, 585 aa), MCA_RS10260 (WP_010961339.1, 571 aa)
- GspF, Type II secretion system/type IV pilus membrane platform protein GspF/PulF/PilC (COG1459): MCA_RS05495 (WP_017365123.1, 405 aa), MCA_RS10255 (WP_010961338.1, 404 aa)
- GspL, Type II secretion system/type IV pilus alignment protein GspL/PulL/PilM (COG4972): MCA_RS01600 (WP_274517079.1, 356 aa), MCA_RS05525 (WP_228370289.1, 388 aa)
- GspM, Type II secretion system/type IV pilus alignment protein GspM/PulM/PilN (COG3166): MCA_RS01605 (WP_017365266.1, 201 aa)
- GspO, Type II secretion system/type IV prepilin peptidase GspO/PulO/PilD (COG1989): MCA_RS10250 (WP_010961337.1, 289 aa)
- GspO, Type II secretion system/type IV prepilin peptidase GspO/PulO/PilD (COG2165): MCA_RS05500 (WP_010960410.1, 143 aa), MCA_RS05510 (WP_041360893.1, 166 aa)
- ComE, Type II secretion system/DNA uptake membrane channel ComE/HofQ (COG4796): MCA_RS01620 (WP_228370326.1, 686 aa)
- PulJ, Type II secretion system protein PulJ/XcpW (COG4795): MCA_RS05515 (WP_010960413.1, 200 aa)
- PilO, Type II secretion system/type IV pilus alignment protein PilO (COG3167): MCA_RS01610 (WP_010959688.1, 212 aa)
- FimV, Type IV pilus assembly protein FimV (COG3170): MCA_RS10090 (WP_010961305.1, 819 aa)
- PilA, Type IV pilus major pilin PilA (COG4969): MCA_RS07435 (WP_010960785.1, 138 aa)
- PilE, Type IV pilus minor pilin/pseudopilin PilE (COG4968): MCA_RS00430 (WP_010959457.1, 150 aa)
- PilF, Type IV pilus assembly pilotin PilF, contains TPR repeats (COG3063): MCA_RS07440 (WP_010960786.1, 525 aa), MCA_RS14135 (WP_228370227.1, 249 aa)
- PilT, Type IV pilus retraction ATPase PilT/PilU (COG2805): MCA_RS07570 (WP_010960809.1, 344 aa)
- PilV, Type IV pilus minor pilin/pseudopilin PilV (COG4967): MCA_RS00450 (WP_010959461.1, 196 aa)
- PilW, Type IV pilus minor pilin/pseudopilin PilW (COG4966): MCA_RS00445 (WP_228370240.1, 366 aa)
- PilX, Type IV pilus assembly protein PilX (COG4726): MCA_RS00440 (WP_010959459.1, 182 aa)
- PilY1, Type IV pilus tip-associated adhesin PilY1 (COG3419): MCA_RS00435 (WP_010959458.1, 1132 aa)
Not found in this genome: EpsS (COG6003), GspC (COG3031), GspN (COG6001), GspS (COG6002), PilJ (COG6004), PilX2 (COG6006), PilY2 (COG6005)

Pathway or system: Type II secretion/Type IV pili.
